# Sulfur metabolism - Schlesneria sphaerica
KEGG pathway sspe00920
Organism: Schlesneria sphaerica (Prokaryotes > Bacteria > Planctomycetota > Schlesneria)
Derived from the reference map by orthology, which does not show that the pathway is active here.
Only part of this genome's gene assignments is listed here.
Class: Metabolism > Energy metabolism

## Reactions
- Adenylyl sulfate => 3'-Phosphoadenylyl sulfate. ATP + Adenylyl sulfate <=> ADP + 3'-Phosphoadenylyl sulfate (R00509, EC 2.7.1.25). Catalysed by adenylylsulfate kinase: cysC (ACGY09_07380).
- O-Acetyl-L-serine + Hydrogen sulfide => L-Cysteine. O-Acetyl-L-serine + Hydrogen sulfide <=> L-Cysteine + Acetate (R00897, EC 2.5.1.47). Catalysed by cysteine synthase: cysK (ACGY09_12900), cysK (ACGY09_23490).
- 3'-Phosphoadenylyl sulfate => Adenylyl sulfate. 3'-Phosphoadenylyl sulfate + H2O <=> Adenylyl sulfate + Orthophosphate (R00508, EC 3.1.3.7). Catalysed by bifunctional oligoribonuclease and PAP phosphatase NrnA: ACGY09_19210.
- L-Homoserine => O-Succinyl-L-homoserine. Succinyl-CoA + L-Homoserine <=> CoA + O-Succinyl-L-homoserine (R01777, EC 2.3.1.46). Catalysed by homoserine O-acetyltransferase/O-succinyltransferase: ACGY09_08660.

## Other genes on the map
- ACGY09_01040: sulfate/molybdate ABC transporter ATP-binding protein [K02045; EC 7.3.2.3]
- cysT (ACGY09_01030): (GenBank) sulfate ABC transporter permease subunit CysT [K02046]
- cysW (ACGY09_01035): (GenBank) sulfate ABC transporter permease subunit CysW [K02047]
- ACGY09_08800: ABC transporter substrate-binding protein [K15553]
- ACGY09_08805: ABC transporter permease [K15554]
- ACGY09_08810: ABC transporter ATP-binding protein [K15555; EC 7.6.2.14]
- ACGY09_01025: sulfate ABC transporter substrate-binding protein [K23163]

## Modules complete in this genome
- Cysteine biosynthesis, serine => cysteine (M00021)
- Assimilatory sulfate reduction, sulfate => H2S (M00176)
